MapMan bin: Photosynthesis > photophosphorylation > photosystem II > PS-II complex > component PsbJ
Species: Triticum aestivum
Database: MapMan bin assignment (PLAZA 5.0)
Identifier: 1.1.1.2.4
Parent bin: Photosynthesis > photophosphorylation > photosystem II > PS-II complex

Genes assigned to this bin (12):
- TraesCS1D03G0439000
- TraesCS3D03G0097100
- TraesCS5A03G1030800
- TraesCS3D03G0444200
- TraesCS5A03G0193200
- TraesCS3B03G0446900
- TraesCS5A03G1222100
- TraesCS5B03G0113600
- TraesCS2A03G0180300
- TraesCS1D03G0439500
- psbJ (photosystem II protein J)
- TraesCS5D03G0016800
